L-isoleucine biosynthesis in Aliishimia ponticola

Class: Amino-acid biosynthesis. Proteins placed by automatic annotation (unreviewed entries).

Sub-pathway: 2-oxobutanoate from L-threonine
Step 1 of 1: threonine ammonia-lyase (EC 4.3.1.19). Genes: ilvA (E4Z66_16930, A0A4S4N6H7)
  L-threonine = 2-oxobutanoate + NH4(+) [RHEA:22108]

Sub-pathway: 2-oxobutanoate from pyruvate
Step 1 of 3: (R)-citramalate synthase (EC 2.3.3.21). Genes: E4Z66_04895 (A0A4S4NKS7)
  pyruvate + acetyl-CoA + H2O = (3R)-citramalate + CoA + H(+) [RHEA:19045]

Sub-pathway: L-isoleucine from 2-oxobutanoate
Step 1 of 4: acetolactate synthase (EC 2.2.1.6). Genes: E4Z66_05055 (A0A4S4NJJ3), ilvN (E4Z66_05060, A0A4S4NKV8)
  2 pyruvate + H(+) = (2S)-2-acetolactate + CO2 [RHEA:25249]
Step 2 of 4: ketol-acid reductoisomerase (NADP(+)) (EC 1.1.1.86); ketol-acid reductoisomerase [NAD(P)(+)] (EC 1.1.1.383). Genes: ilvC (E4Z66_10920, A0A4S4NGX3)
  (2R)-2,3-dihydroxy-3-methylbutanoate + NADP(+) = (2S)-2-acetolactate + NADPH + H(+) [RHEA:22068]
  (2R,3R)-2,3-dihydroxy-3-methylpentanoate + NADP(+) = (S)-2-ethyl-2-hydroxy-3-oxobutanoate + NADPH + H(+) [RHEA:13493]
Step 3 of 4: dihydroxy-acid dehydratase (EC 4.2.1.9). Genes: ilvD (E4Z66_06445, A0A4S4NB29)
  (2R)-2,3-dihydroxy-3-methylbutanoate = 3-methyl-2-oxobutanoate + H2O [RHEA:24809]
  (2R,3R)-2,3-dihydroxy-3-methylpentanoate = (S)-3-methyl-2-oxopentanoate + H2O [RHEA:27694]
Step 4 of 4: branched-chain-amino-acid transaminase (EC 2.6.1.42). Genes: ilvE (E4Z66_17495, A0A4S4N6K1)
  L-valine + 2-oxoglutarate = 3-methyl-2-oxobutanoate + L-glutamate [RHEA:24813]
  L-leucine + 2-oxoglutarate = 4-methyl-2-oxopentanoate + L-glutamate [RHEA:18321]
  L-isoleucine + 2-oxoglutarate = (S)-3-methyl-2-oxopentanoate + L-glutamate [RHEA:24801]
